Carbohydrate metabolism > oxidative pentose phosphate pathway > oxidative phase > glucose-6-phosphate dehydrogenase
Vanilla planifolia, MapMan bin assignment (PLAZA 5.0)

Identifier: 3.9.1.1
Parent bin: Carbohydrate metabolism > oxidative pentose phosphate pathway > oxidative phase

Genes assigned to this bin (2):
- HPP92_023599
- HPP92_028758
